Pantothenate and CoA biosynthesis - Sulfitobacter faviae
KEGG pathway sfav00770
Organism: Sulfitobacter faviae (Prokaryotes > Bacteria > Alphaproteobacteria > Sulfitobacter)
Genes are placed on KEGG's reference pathway by orthology. The organism may not use every step.
Class: Metabolism > Metabolism of cofactors and vitamins

Coenzyme A biosynthesis, pantothenate => CoA (module M00120, complete in this genome):
1) Pantothenate => D-4'-Phosphopantothenate. ATP + Pantothenate <=> ADP + D-4'-Phosphopantothenate (R03018, EC 2.7.1.33). Catalysed by type III pantothenate kinase: PL335_05765.
2) D-4'-Phosphopantothenate => (R)-4'-Phosphopantothenoyl-L-cysteine. CTP + D-4'-Phosphopantothenate + L-Cysteine <=> CMP + Diphosphate + (R)-4'-Phosphopantothenoyl-L-cysteine (R04231, EC 6.3.2.5). Catalysed by phosphopantothenoylcysteine decarboxylase / phosphopantothenate---cysteine ligase: coaBC (PL335_13790).
3) (R)-4'-Phosphopantothenoyl-L-cysteine => Pantetheine 4'-phosphate. (R)-4'-Phosphopantothenoyl-L-cysteine <=> Pantetheine 4'-phosphate + CO2 (R03269, EC 4.1.1.36). Catalysed by phosphopantothenoylcysteine decarboxylase / phosphopantothenate---cysteine ligase: coaBC.
4) Pantetheine 4'-phosphate <=> Dephospho-CoA. ATP + Pantetheine 4'-phosphate <=> Diphosphate + Dephospho-CoA (R03035, EC 2.7.7.3). Catalysed by pantetheine-phosphate adenylyltransferase: coaD (PL335_08970).
5) Dephospho-CoA => CoA. ATP + Dephospho-CoA <=> ADP + CoA (R00130, EC 2.7.1.24). Catalysed by dephospho-CoA kinase: coaE (PL335_00385).

Pyrimidine degradation, uracil => beta-alanine, thymine => 3-aminoisobutanoate (module M00046, complete in this genome):
1) Uracil <=> 5,6-Dihydrouracil. 5,6-Dihydrouracil + NAD+ <=> Uracil + NADH + H+ (R00977, EC 1.3.1.1). Catalysed by dihydropyrimidine dehydrogenase (NAD+) subunit PreT: PL335_13665; dihydropyrimidine dehydrogenase (NAD+) subunit PreA: preA (PL335_13660).
2) 5,6-Dihydrouracil => 3-Ureidopropionate. 5,6-Dihydrouracil + H2O <=> 3-Ureidopropionate (R02269, EC 3.5.2.2). Catalysed by dihydropyrimidinase: hydA (PL335_13640).
3) 3-Ureidopropionate => beta-Alanine. 3-Ureidopropionate + H2O <=> beta-Alanine + CO2 + Ammonia (R00905, EC 3.5.1.6). Catalysed by beta-ureidopropionase / N-carbamoyl-L-amino-acid hydrolase: PL335_02135, PL335_13645.
4) New starting compound: Thymine => (R)-5,6-Dihydrothymine. (R)-5,6-Dihydrothymine + NAD+ <=> Thymine + NADH + H+ (R11026, EC 1.3.1.1). Catalysed by dihydropyrimidine dehydrogenase (NAD+) subunit PreT: PL335_13665; dihydropyrimidine dehydrogenase (NAD+) subunit PreA: preA.
5) (R)-5,6-Dihydrothymine => (R)-3-Ureidoisobutyrate. (R)-5,6-Dihydrothymine + H2O <=> (R)-3-Ureidoisobutyrate (R03055, EC 3.5.2.2). Catalysed by dihydropyrimidinase: hydA.
6) (R)-3-Ureidoisobutyrate => (R)-3-Amino-2-methylpropanoate. (R)-3-Ureidoisobutyrate + H2O <=> (R)-3-Amino-2-methylpropanoate + CO2 + Ammonia (R04666, EC 3.5.1.6). Catalysed by beta-ureidopropionase / N-carbamoyl-L-amino-acid hydrolase: PL335_02135, PL335_13645.

Further reactions:
  2-Dehydropantoate <=> (R)-Pantoate. (R)-Pantoate + NADP+ <=> 2-Dehydropantoate + NADPH + H+ (R02472, EC 1.1.1.169). Catalysed by 2-dehydropantoate 2-reductase: PL335_10950, PL335_16555.
  L-Valine <=> 3-Methyl-2-oxobutanoic acid. L-Valine + 2-Oxoglutarate <=> 3-Methyl-2-oxobutanoic acid + L-Glutamate (R01214, EC 2.6.1.42). Catalysed by branched-chain amino acid aminotransferase: PL335_01170, PL335_11705, PL335_13060.
  3-Aminopropanal => beta-Alanine. 3-Aminopropanal + NAD+ + H2O <=> beta-Alanine + NADH + H+ (R00904, EC 1.2.1.3). Catalysed by aldehyde dehydrogenase (NAD+): PL335_02045, PL335_06570, PL335_16315.
  Pantetheine 4'-phosphate <=> Dephospho-CoA. Dephospho-CoA + H2O <=> Pantetheine 4'-phosphate + AMP (R03036, EC 3.6.1.9). Catalysed by nucleoside triphosphate diphosphatase: mazG (PL335_08340).
  CoA + Apo-[acyl-carrier protein] => Acyl-carrier protein + Adenosine 3',5'-bisphosphate. CoA + Apo-[acyl-carrier protein] <=> Adenosine 3',5'-bisphosphate + Acyl-carrier protein (R01625, EC 2.7.8.7). Catalysed by holo-[acyl-carrier protein] synthase: acpS (PL335_14725).
  Pyruvate => (S)-2-Acetolactate. (S)-2-Acetolactate + CO2 <=> 2 Pyruvate (R00226, EC 2.2.1.6). Catalysed by acetolactate synthase I/II/III large subunit: PL335_06075, PL335_12480, PL335_15730; acetolactate synthase I/III small subunit: ilvN (PL335_06070).
  (S)-2-Acetolactate => (R)-2,3-Dihydroxy-3-methylbutanoate. (R)-2,3-Dihydroxy-3-methylbutanoate + NADP+ <=> (S)-2-Acetolactate + NADPH + H+ (R04439, EC 1.1.1.86). Catalysed by ketol-acid reductoisomerase: ilvC (PL335_05165).
  (R)-2,3-Dihydroxy-3-methylbutanoate => 3-Methyl-2-oxobutanoic acid. (R)-2,3-Dihydroxy-3-methylbutanoate <=> 3-Methyl-2-oxobutanoic acid + H2O (R04441, EC 4.2.1.9). Catalysed by dihydroxy-acid dehydratase: ilvD (PL335_15015).
  Pantetheine => Pantetheine 4'-phosphate. ATP + Pantetheine <=> ADP + Pantetheine 4'-phosphate (R02971, EC 2.7.1.33). Catalysed by type III pantothenate kinase: PL335_05765.
  N-((R)-Pantothenoyl)-L-cysteine => (R)-4'-Phosphopantothenoyl-L-cysteine. ATP + N-((R)-Pantothenoyl)-L-cysteine <=> ADP + (R)-4'-Phosphopantothenoyl-L-cysteine (R04391, EC 2.7.1.33). Catalysed by type III pantothenate kinase: PL335_05765.

Modules complete in this genome:
  Valine/isoleucine biosynthesis, pyruvate => valine / 2-oxobutanoate => isoleucine (M00019)
  Pyrimidine degradation, uracil => beta-alanine, thymine => 3-aminoisobutanoate (M00046)
  Coenzyme A biosynthesis, pantothenate => CoA (M00120)
